# Chromatin organisation > chromatin structure > DNA wrapping > histone (H3)

Organism: Sequoiadendron giganteum
Source: MapMan bin assignment (PLAZA 5.0)

Genes assigned to this bin (8):
SEGI_38594, SEGI_13691, SEGI_17037, SEGI_38717, SEGI_11330, SEGI_39951, SEGI_33390, SEGI_20326

Identifier: 12.1.1.3
Parent bin: Chromatin organisation > chromatin structure > DNA wrapping
